FMN biosynthesis in Phytoactinopolyspora halotolerans

Class: Cofactor biosynthesis. Proteins placed by automatic annotation (unreviewed entries).

Sub-pathway: FMN from riboflavin (ATP route)
Step 1 of 1: riboflavin kinase (EC 2.7.1.26); FAD synthase (EC 2.7.7.2). Genes: G1H10_07625 (A0A6L9S677)
  riboflavin + ATP = FMN + ADP + H(+) [RHEA:14357]
  FMN + ATP + H(+) = FAD + diphosphate [RHEA:17237]
